2735136.5 (emmamglass/ProbioticsAndWomensHealth): Drug metabolism - cytochrome P450
Organism: Corynebacterium wankanglinii
3 reactions and 5 genes.
The model file names no subsystems; reactions are grouped by the subsystem or pathway that their identifiers have in BiGG, VMH, KEGG or MetaCyc, so a group may be only a fragment of its pathway.
Identifiers like cgv:CGLAU_11110 are KEGG genes, often of other species, which seem to stand in for this genome's matching genes.

- 2-Phenyl-1,3-propanediol monocarbamate + NAD <=> 3-Carbamoyl-2-phenylpropionaldehyde + NADH + H+ in the cytosol. 2-phenyl-1,3-propanediol monocarbamate:NAD+ oxidoreductase (EC 1.1.1.1), encoded by cgv:CGLAU_11110 or csan:E3227_04495 or msm:MSMEG_6616 or std:SPPN_10495 or bww:bwei_1429.
- 4-Hydroxy-5-phenyltetrahydro-1,3-oxazin-2-one + NAD => 5-Phenyl-1,3-oxazinane-2,4-dione + NADH + H+ in the cytosol. 4-hydroxy-5-phenyltetrahydro-1,3-oxazin-2-one:NAD+ oxidoreductase (EC 1.1.1.1), encoded by cgv:CGLAU_11110 or csan:E3227_04495 or msm:MSMEG_6616 or std:SPPN_10495 or bww:bwei_1429.
- Aldophosphamide + NADH + H+ <=> Alcophosphamide + NAD in the cytosol. alcophosphamide:NAD+ oxidoreductase (EC 1.1.1.1), encoded by cgv:CGLAU_11110 or csan:E3227_04495 or msm:MSMEG_6616 or std:SPPN_10495 or bww:bwei_1429.